Organism: Oryza sativa Japonica Group
Source: MapMan bin assignment (MapMan store resource 541)

Genes assigned to this bin (2):
- LOC4334839 (sucrose nonfermenting 4-like protein)
- LOC4335727 (sucrose nonfermenting 4-like protein)

MapMan bin: Protein modification > phosphorylation > CAMK protein kinase superfamily > SNF1-related SnRK1 kinase complex > regulatory subunit betagamma
Identifier: 18.4.5.1.4
Parent bin: Protein modification > phosphorylation > CAMK protein kinase superfamily > SNF1-related SnRK1 kinase complex
